Organism: Psychrobacter piscatorii. Proteins placed by automatic annotation (unreviewed entries).

Member: cysteine desulfurase (EC 2.8.1.7). Genes: iscS (AS194_00990, A0A0T6DSY7)
  (sulfur carrier)-H + L-cysteine = (sulfur carrier)-SH + L-alanine [RHEA:43892]

Pathway: iron-sulfur cluster biosynthesis (cofactor biosynthesis) in Psychrobacter piscatorii.
